Organism: Hordeum vulgare
Source: MapMan bin assignment (PLAZA 5.0)

Genes assigned to this bin (6):
Horvu_MOREX_4H01G014600, Horvu_MOREX_5H01G026100, Horvu_MOREX_5H01G028300, Horvu_MOREX_4H01G445400, Horvu_MOREX_2H01G132000, Horvu_MOREX_5H01G223200

MapMan bin: Solute transport > carrier-mediated transport > CDF superfamily > CaCA family > cation:calcium cation exchanger (CCX)
Identifier: 24.2.9.1.2
Parent bin: Solute transport > carrier-mediated transport > CDF superfamily > CaCA family
